Polyprenyl Metabolism in Albimonas donghaensis DSM 17890
Subsystem of EMBL GEMs Albimonas donghaensis DSM 17890, a genome-scale metabolic model of Albimonas donghaensis DSM 17890. It holds 5 reactions and 2 genes.
The model file names no subsystems; reactions are grouped by the subsystem or pathway that their identifiers have in BiGG, VMH, KEGG or MetaCyc, so a group may be only a fragment of its pathway.

reaction | equation | compartment | EC | gene rule | PMID
DCPDPS | Farnesyl diphosphate + 7 Isopentenyl diphosphate => 7 Diphosphate + (E,E,E,E,E,E,E,Z,Z) Decaprenyl diphosphate | cytosol | - | - | -
UDPDPS2 | Isopentenyl diphosphate + (E,E,E,E,E,E,E,Z,Z) Decaprenyl diphosphate => Diphosphate + Undecaprenyl diphosphate | cytosol | - | uppS | -
DPPS: Decaprenyl synthase | Farnesyl diphosphate + 7 Isopentenyl diphosphate => 7 Diphosphate + All trans Decaprenyl diphosphate | cytosol | 2.5.1.91 | uppS | -
UDPDPS: Undecaprenyl-diphosphate synthase | Isopentenyl diphosphate + All trans Decaprenyl diphosphate => Diphosphate + Undecaprenyl diphosphate | cytosol | - | uppS | -
MECDPDH: 2C-methyl-D-erythritol 2,4 cyclodiphosphate dehydratase | 2-C-methyl-D-erythritol 2,4-cyclodiphosphate + H+ => 1-hydroxy-2-methyl-2-(E)-butenyl 4-diphosphate + H2O | cytosol | - | ispG | -